PI3K-Akt signaling pathway - Myotis brandtii (Brandt's bat)
KEGG pathway myb04151
Organism: Myotis brandtii (Brandt's bat) (Eukaryotes > Animals > Mammals > Chiroptera)
Derived from the reference map by orthology, which does not show that the pathway is active here.
Class: Environmental Information Processing > Signal transduction

The phosphatidylinositol 3' -kinase(PI3K)-Akt signaling pathway is activated by many types of cellular stimuli or toxic insults and regulates fundamental cellular functions such as transcription, translation, proliferation, growth, and survival. The binding of growth factors to their receptor tyrosine kinase (RTK) or G protein-coupled receptors (GPCR) stimulates class Ia and Ib PI3K isoforms, respectively. PI3K catalyzes the production of phosphatidylinositol-3,4,5-triphosphate (PIP3) at the cell membrane. PIP3 in turn serves as a second messenger that helps to activate Akt. Once active, Akt can control key cellular processes by phosphorylating substrates involved in apoptosis, protein synthesis, metabolism, and cell cycle.

Interactions and regulation (reference wiring, genes placed by orthology):
* Key: -> activation, -| inhibition, => induced expression, =| repressed expression, --- binding, -+- dissociation, ..> indirect effect, -/- lost interaction, ... state change.
* STK11 -> PRKAA2/PRKAA1
* PRKAA2/PRKAA1 -> the complex of TSC2 + TSC1
* the complex of TSC2 + TSC1 -| RHEB
* RHEB -> the complex of RPTOR + MTOR + MLST8
* the complex of RPTOR + MTOR + MLST8 -| EIF4EBP1 (phosphorylation)
* EIF4EBP1 -| EIF4E1B/EIF4E2/EIF4E
* AMP -> PRKAA2/PRKAA1
* DDIT4 -> the complex of TSC2 + TSC1 (indirect effect)
* MTOR -> RPS6KB2/RPS6KB1 (phosphorylation)
* RPS6KB2/RPS6KB1 -> EIF4B; RPS6/102259132 [RP-S6e] (phosphorylation)
* EGF group (EGF, TGFA, EREG, AREG, FGF1, FGF2, FGF10, FGF3, FGF16, FGF22, FGF6, FGF8, FGF20, FGF17, FGF5, FGF9, FGF7, FGF18, FGF19, FGF21, FGF23, NGF, BDNF, NTF3, NTF4, IGF1, IGF2, PDGFA, PDGFB, PDGFD, PDGFC, CSF1, KITLG, FLT3LG, VEGFA, VEGFB, PGF, VEGFC, VEGFD, HGF, ANGPT1, ANGPT4, EFNA5, EFNA1, EFNA4, EFNA3, EFNA2, GDNF, NRTN, PSPN, 102254396 [INS]) -> EGFR group (EGFR, ERBB2, ERBB3, ERBB4, FGFR1, FGFR2, FGFR4, NGFR, NTRK2, INSR, IGF1R, PDGFRA, PDGFRB, CSF1R, KIT, FLT3, FLT1, FLT4, KDR, MET, TEK, EPHA2, RET, 102247542 [FLT1])
* EGFR group -> GRB2; IRS1
* GRB2 -> SOS1/SOS2
* SOS1/SOS2 -> HRAS/KRAS/NRAS
* HRAS/KRAS/NRAS -> RAF1; PIK3CA group (PIK3CA, PIK3CD, PIK3CB, PIK3R1, PIK3R2, PIK3R3)
* RAF1 -> MAP2K1/MAP2K2 (phosphorylation)
* MAP2K1/MAP2K2 -> MAPK1/MAPK3 (phosphorylation)
* PIK3CA group -> Phosphatidylinositol-3,4,5-trisphosphate
* Phosphatidylinositol-3,4,5-trisphosphate -> PDPK1; AKT1/AKT2/AKT3
* PDPK1 -> RPS6KB2/RPS6KB1; PRKCA; PKN1/PKN2/PKN3; SGK1/SGK3; AKT1/AKT2/AKT3 (phosphorylation)
* AKT1/AKT2/AKT3 -> NOS3; CREB1 group (CREB1, ATF2, ATF4, CREB3, CREB3L1, CREB3L2, CREB3L3, CREB3L4, CREB5, ATF6B); IKBKG/CHUK/IKBKB; MDM2 (phosphorylation)
* AKT1/AKT2/AKT3 -| RAF1; GSK3B; CDKN1A; CDKN1B; FOXO3; BAD; CASP9; the complex of TSC2 + TSC1; NR4A1 (phosphorylation)
* AKT1/AKT2/AKT3 is linked to BRCA1 (relation type not given)
* GSK3B -| GYS2/GYS1; MYC; CCND1 (phosphorylation)
* CDKN1B -| the complex of CDK2/CDK4/CDK6 + CCND1 group (CCND1, CCND2, CCND3, CCNE2)
* CDKN1A -| the complex of CDK2/CDK4/CDK6 + CCND1 group
* BAD -| BCL2L1; BCL2
* FOXO3 => CDKN1B; RBL2; PCK2/PCK1; G6PC3/G6PC2/G6PC1; FASLG; BCL2L11
* NR4A1 -| RXRA; BCL2
* IKBKG/CHUK/IKBKB -> NFKB1/RELA (indirect effect)
* NFKB1/RELA => BCL2L1; MYB
* CREB1 group => BCL2; MCL1
* MDM2 -| TP53
* IRS1 -> PIK3CA group
* TLR2/TLR4 -> RAC1
* RAC1 -> PIK3CA group
* PPP2CA group (PPP2CA, PPP2CB, PPP2R1B, PPP2R1A, PPP2R2A, PPP2R2B, PPP2R2C, PPP2R2D, PPP2R3A, PPP2R3C, PPP2R5C, PPP2R5A, PPP2R5E, PPP2R5B, PPP2R5D, 106725200 [PPP2R3]) -| AKT1/AKT2/AKT3 (dephosphorylation)
* PRL group (PRL, OSM, IL2, IL6, IL4, IL7, IFNB1, EPO, CSF3, 102242921 [GH], 106724769 [IFNA]) -> the complex of GHR group (GHR, PRLR, OSMR, IL2RA, IL2RB, IL2RG, IL6R, IL7R, IFNAR1, IFNAR2, EPOR, CSF3R, 102243995 [IL4R]) + JAK1/JAK2/JAK3
* 102251188 [IGH] group (102251188 [IGH], 102253571 [IGH], 106724953 [IGH], 106725385 [IGH], 106725568 [IGH], 106726103 [IGH], 106726515 [IGH], 106726783 [IGH]) --- SYK
* SYK -> CD19 (phosphorylation)
* the complex of CD19 + PIK3AP1 -> PIK3CA group
* JAK1/JAK2/JAK3 -> PIK3CA group
* 102245884 [THEM4]/102249483 [THEM4]/102254099 [THEM4] -| AKT1/AKT2/AKT3
* VWF group (VWF, THBS1, THBS2, THBS4, COMP, THBS3, LAMC1, LAMB1, LAMA1, LAMA2, FN1, COL1A2, COL1A1, COL2A1, COL4A6, COL4A2, COL4A3, COL4A4, COL4A1, COL4A5, COL6A2, COL6A1, COL6A6, COL6A5, COL6A3, COL9A2, COL9A3, COL9A1, LAMA3, LAMA5, LAMA4, LAMB2, LAMB3, LAMB4, LAMC2, LAMC3, CHAD, RELN, SPP1, VTN, TNR, TNC, TNXB, TNN, IBSP, 102254069 [COL1A], 102248763 [COL2A], 102256069 [COL6A], 102256520 [LAMA3_5]) -> the complex of ITGA2B group (ITGA2B, ITGA1, ITGA2, ITGA3, ITGA4, ITGA5, ITGA6, ITGAV, ITGA7, ITGA8, ITGA10, ITGA11, 102248306 [ITGA9]) + ITGB1 group (ITGB1, ITGB3, ITGB4, ITGB5, ITGB6, ITGB8, 102258028 [ITGB7], 102258333 [ITGB7]) + PTK2
* PTK2 -> PIK3CA group
* MAGI1/MAGI2 -> PTEN
* PTEN -| Phosphatidylinositol-3,4,5-trisphosphate (dephosphorylation)
* the complex of HSP90AB1/HSP90AA1/HSP90B1 + CDC37 -> AKT1/AKT2/AKT3
* CRTC2 -> AKT1/AKT2/AKT3 (phosphorylation)
* PHLPP1/PHLPP2 -| AKT1/AKT2/AKT3 (dephosphorylation)
* TCL1A group (TCL1A, MTCP1, 102241031 [TCL1A], 102241131 [TCL1A], 102241333 [TCL1A], 102241434 [TCL1A], 102241644 [TCL1A], 102241742 [TCL1A], 102241953 [TCL1A], 102243319 [TCL1A], 102245866 [TCL1A], 102246176 [TCL1A], 102246486 [TCL1A], 102248529 [TCL1A], 102251432 [TCL1A], 102251732 [TCL1A], 102255568 [TCL1A], 102256387 [TCL1A], 102256692 [TCL1A], 102256721 [TCL1A], 102259829 [TCL1A], 102263109 [TCL1A], 102263719 [TCL1A], 106726011 [TCL1A], 106726048 [TCL1A], 106726049 [TCL1A], 106727262 [TCL1A], 106728206 [TCL1A]) -> AKT1/AKT2/AKT3
* YWHAQ group (YWHAQ, YWHAZ, YWHAB, YWHAE, YWHAH, YWHAG, 102256309 [YWHAB_Q_Z]) -| FOXO3; BAD
* the complex of GNB1 group (GNB1, GNB2, GNB3, GNB4, GNB5, GNG2, GNG4, GNG5, GNG7, GNG11, GNG12, GNG13, GNGT2, 102252218 [GNB4], 102258952 [GNG5], 102263275 [GNG5], 102250013 [GNG10], 102263426 [GNG11], 102240295 [GNG12]) + F2R group (F2R, CHRM1, CHRM2, LPAR1, LPAR2, LPAR3, LPAR4, LPAR5, LPAR6) -> PIK3CG/PIK3R6/PIK3R5
* PIK3CG/PIK3R6/PIK3R5 -> Phosphatidylinositol-3,4,5-trisphosphate

Genes:
* CHRM1 (102238610): cholinergic receptor muscarinic 1 [K04129]
* GNG7 (102238618): G protein subunit gamma 7 [K04543]
* NTRK2 (102238774): neurotrophic receptor tyrosine kinase 2 [K04360; EC 2.7.10.1]
* ATF4 (102238786): activating transcription factor 4 [K04374]
* RET (102238841): ret proto-oncogene [K05126; EC 2.7.10.1]
* EFNA5 (102238988): ephrin A5 [K05462]
* PPP2R2A (102238990): protein phosphatase 2 regulatory subunit Balpha [K04354]
* PPP2R5C (102239026): protein phosphatase 2 regulatory subunit B'gamma [K11584]
* EIF4E1B (102239076): eukaryotic translation initiation factor 4E family member 1B [K03259]
* BAD (102239479): BCL2 associated agonist of cell death [K02158]
* DDIT4 (102239480): DNA damage inducible transcript 4 [K08270]
* PDGFB (102239511): platelet derived growth factor subunit B [K17386]
* PIK3CA (102239669): phosphatidylinositol-4,5-bisphosphate 3-kinase catalytic subunit alpha [K00922; EC 2.7.1.153]
* PDGFD (102240259): platelet derived growth factor D [K05450]
* 102240295: guanine nucleotide-binding protein G(I)/G(S)/G(O) subunit gamma-7 [K04347]
* PPP2R2B (102240425): protein phosphatase 2 regulatory subunit Bbeta [K04354]
* AREG (102240463): amphiregulin [K09782]
* LAMC1 (102240493): laminin subunit gamma 1 [K05635]
* EPOR (102240499): erythropoietin receptor [K05079]
* RPTOR (102240594): regulatory associated protein of MTOR complex 1 [K07204]
* MAP2K1 (102240696): mitogen-activated protein kinase kinase 1 [K04368; EC 2.7.12.2]
* CREB5 (102240701): cAMP responsive element binding protein 5 [K09047]
* EREG (102240761): epiregulin [K09784]
* PPP2R3A (102240816): protein phosphatase 2 regulatory subunit B''alpha [K11583]
* FGF23 (102240867): fibroblast growth factor 23 [K22428]
* 102241031: T-cell leukemia/lymphoma 1A [K10167]
* IL2RB (102241115): interleukin 2 receptor subunit beta [K05069]
* 102241131: T-cell leukemia/lymphoma 1A [K10167]
* PDGFRB (102241145): platelet derived growth factor receptor beta [K05089; EC 2.7.10.1]
* JAK3 (102241153): Janus kinase 3 [K11218; EC 2.7.10.2]
* IL2RG (102241164): interleukin 2 receptor subunit gamma [K05070]
* PPP2R5A (102241218): protein phosphatase 2 regulatory subunit B'alpha [K11584]
* 102241333: T-cell leukemia/lymphoma 1A [K10167, K16837]
* 102241434: T-cell leukemia/lymphoma 1A [K10167]
* CHAD (102241550): chondroadherin [K06248]
* ERBB4 (102241613): erb-b2 receptor tyrosine kinase 4 [K05085; EC 2.7.10.1]
* 102241644: T-cell leukemia/lymphoma 1A [K10167]
* MTOR (102241670): mechanistic target of rapamycin [K07203; EC 2.7.11.1]
* PRKAA2 (102241697): protein kinase AMP-activated catalytic subunit alpha 2 [K07198; EC 2.7.11.31]
* PIK3CG (102241723): phosphatidylinositol-4,5-bisphosphate 3-kinase catalytic subunit gamma [K21289; EC 2.7.1.153]
* TEK (102241735): TEK receptor tyrosine kinase [K05121; EC 2.7.10.1]
* 102241742: T-cell leukemia/lymphoma 1A [K10167]
* CREB3 (102241829): cAMP responsive element binding protein 3 [K09048]
* GRB2 (102241832): growth factor receptor bound protein 2 [K04364]
* ATF2 (102241887): activating transcription factor 2 [K04450]
* 102241953: T-cell leukemia/lymphoma 1A [K10167]
* CSF3R (102241961): colony stimulating factor 3 receptor [K05061]
* ITGB3 (102242014): integrin subunit beta 3 [K06493]
* IL6R (102242151): interleukin 6 receptor [K05055]
* PIK3R1 (102242302): phosphoinositide-3-kinase regulatory subunit 1 [K02649]
* PPP2R5E (102242374): protein phosphatase 2 regulatory subunit B'epsilon [K11584]
* THBS2 (102242389): thrombospondin 2 [K04659]
* PHLPP1 (102242412): PH domain and leucine rich repeat protein phosphatase 1 [K16340; EC 3.1.3.16]
* LPAR3 (102242469): lysophosphatidic acid receptor 3 [K04294]
* EIF4E2 (102242528): eukaryotic translation initiation factor 4E family member 2 [K03259]
* COL4A6 (102242641): collagen type IV alpha 6 chain [K06237]
* STK11 (102242649): serine/threonine kinase 11 [K07298; EC 2.7.11.1]
* YWHAH (102242657): tyrosine 3-monooxygenase/tryptophan 5-monooxygenase activation protein eta [K16198]
* GNB5 (102242731): G protein subunit beta 5 [K04539]
* ITGA11 (102242832): integrin subunit alpha 11 [K06587]
* GNG12 (102242875): G protein subunit gamma 12 [K04347]
* 102242921: growth hormone [K05438]
* ERBB2 (102243033): erb-b2 receptor tyrosine kinase 2 [K05083; EC 2.7.10.1]
* PGF (102243042): placental growth factor [K16859]
* SYK (102243247): spleen associated tyrosine kinase [K05855; EC 2.7.10.2]
* 102243319: T-cell leukemia/lymphoma 1A [K10167]
* IL6 (102243367): interleukin 6 [K05405]
* COL4A2 (102243536): collagen type IV alpha 2 chain [K06237]
* PPP2R2C (102243537): protein phosphatase 2 regulatory subunit Bgamma [K04354]
* COL9A2 (102243552): collagen type IX alpha 2 chain [K08131]
* IL4 (102243627): interleukin 4 [K05430]
* 102243995: interleukin-4 receptor subunit alpha [K05071]
* CHRM2 (102244198): cholinergic receptor muscarinic 2 [K04130]
* PPP2R5B (102244211): protein phosphatase 2 regulatory subunit B'beta [K11584]
* FLT3 (102244263): fms related tyrosine kinase 3 [K05092; EC 2.7.10.1]
* NTF3 (102244296): neurotrophin 3 [K04356]
* LAMA4 (102244301): laminin subunit alpha 4 [K06241]
* ITGA2 (102244336): integrin subunit alpha 2 [K06481]
* FLT1 (102244559): fms related tyrosine kinase 1 [K05096; EC 2.7.10.1]
* ITGA1 (102244635): integrin subunit alpha 1 [K06480]
* VTN (102244665): vitronectin [K06251]
* YWHAG (102244681): tyrosine 3-monooxygenase/tryptophan 5-monooxygenase activation protein gamma [K16198]
* TP53 (102244768): tumor protein p53 [K04451]
* NGFR (102244827): nerve growth factor receptor [K02583]
* CREB3L1 (102244833): cAMP responsive element binding protein 3 like 1 [K09048]
* FN1 (102244892): fibronectin 1 [K05717]
* FLT4 (102244912): fms related tyrosine kinase 4 [K05097; EC 2.7.10.1]
* HSP90B1 (102244916): heat shock protein 90 beta family member 1 [K09487]
* KRAS (102244940): KRAS proto-oncogene, GTPase [K07827]
* PRLR (102245033): prolactin receptor [K05081]
* RPS6KB2 (102245108): ribosomal protein S6 kinase B2 [K04688; EC 2.7.11.1]
* CREB3L2 (102245296): cAMP responsive element binding protein 3 like 2 [K09048]
* TSC1 (102245381): tuberous sclerosis 1 [K07206]
* TNR (102245416): tenascin R [K06252]
* PTK2 (102245460): protein tyrosine kinase 2 [K05725; EC 2.7.10.2]
* MAP2K2 (102245571): mitogen-activated protein kinase kinase 2 [K04369; EC 2.7.12.2]
* MAPK1 (102245641): mitogen-activated protein kinase 1 [K04371; EC 2.7.11.24]
* ITGA3 (102245715): integrin subunit alpha 3 [K06482]
* NR4A1 (102245718): nuclear receptor subfamily 4 group A member 1 [K04465]
* SPP1 (102245794): secreted phosphoprotein 1 [K06250]
* 102245866: T-cell leukemia/lymphoma 1A [K10167]
* COL6A2 (102245872): collagen type VI alpha 2 chain [K06238]
* 102245884: acyl-coenzyme A thioesterase THEM4-like [K16339; EC 3.1.2.2]
* CDKN1A (102245891): cyclin dependent kinase inhibitor 1A [K06625]
* NGF (102245962): nerve growth factor [K02582]
* IFNAR1 (102245971): interferon alpha and beta receptor subunit 1 [K05130]
* FGF2 (102246008): fibroblast growth factor 2 [K18497]
* PPP2CA (102246010): protein phosphatase 2 catalytic subunit alpha [K04382; EC 3.1.3.16]
* 102246176: T-cell leukemia/lymphoma 1A [K10167]
* PIK3R6 (102246179): phosphoinositide-3-kinase regulatory subunit 6 [K21290]
* CDC37 (102246274): cell division cycle 37 [K09554]
* YWHAQ (102246440): tyrosine 3-monooxygenase/tryptophan 5-monooxygenase activation protein theta [K16197]
* 102246486: T-cell leukemia/lymphoma 1A [K10167]
* PIK3R5 (102246489): phosphoinositide-3-kinase regulatory subunit 5 [K21290]
* ITGB8 (102246659): integrin subunit beta 8 [K06591]
* FOXO3 (102246728): forkhead box O3 [K09408]
* LPAR2 (102246865): lysophosphatidic acid receptor 2 [K04291]
* CREB1 (102246867): cAMP responsive element binding protein 1 [K05870]
* IL2 (102246940): interleukin 2 [K05429]
* LPAR4 (102246973): lysophosphatidic acid receptor 4 [K04275]
* BDNF (102247090): brain derived neurotrophic factor [K04355]
* IGF2 (102247355): insulin like growth factor 2 [K13769]
* G6PC3 (102247442): glucose-6-phosphatase catalytic subunit 3 [K01084; EC 3.1.3.9]
* IRS1 (102247525): insulin receptor substrate 1 [K16172]
* PKN2 (102247536): protein kinase N2 [K23691; EC 2.7.11.13]
* 102247542: vascular endothelial growth factor receptor kdr-like [K05096; EC 2.7.10.1]
* NRAS (102247606): neuroblastoma RAS viral oncogene homolog [K07828]
* EPO (102247780): erythropoietin [K05437]
* THBS4 (102248184): thrombospondin 4 [K04659]
* CSF3 (102248205): colony stimulating factor 3 [K05423]
* 102248306: integrin alpha 9 [K06585]
* COL4A3 (102248314): collagen type IV alpha 3 chain [K06237]
* G6PC2 (102248370): glucose-6-phosphatase catalytic subunit 2 [K01084; EC 3.1.3.9]
* PDGFC (102248385): platelet derived growth factor C [K05450]
* ERBB3 (102248465): erb-b2 receptor tyrosine kinase 3 [K05084; EC 2.7.10.1]
* RPS6 (102248482): ribosomal protein S6 [K02991]
* PPP2R3C (102248512): protein phosphatase 2 regulatory subunit B''gamma [K11583]
* 102248529: T-cell leukemia/lymphoma 1A [K10167]
* BCL2 (102248597): BCL2, apoptosis regulator [K02161]
* VWF (102248658): von Willebrand factor [K03900]
* PRKAA1 (102248668): protein kinase AMP-activated catalytic subunit alpha 1 [K07198; EC 2.7.11.31]
* GSK3B (102248758): glycogen synthase kinase 3 beta [K03083; EC 2.7.11.26]
* 102248763: collagen type II alpha [K19719]
* ANGPT1 (102248939): angiopoietin 1 [K05465]
* CCNE2 (102248984): cyclin E2 [K06626]
* F2R (102249171): coagulation factor II thrombin receptor [K03914]
* PPP2R5D (102249194): protein phosphatase 2 regulatory subunit B'delta [K11584]
* ITGB6 (102249275): integrin subunit beta 6 [K06589]
* COL4A4 (102249405): collagen type IV alpha 4 chain [K06237]
* 102249483: acyl-coenzyme A thioesterase THEM4-like [K16339; EC 3.1.2.2]
* COL4A1 (102249508): collagen type IV alpha 1 chain [K06237]
* IL2RA (102249529): interleukin 2 receptor subunit alpha [K05068]
* FGF19 (102249614): fibroblast growth factor 19 [K22603]
* PKN3 (102249689): protein kinase N3 [K23692; EC 2.7.11.13]
* ITGA7 (102249761): integrin subunit alpha 7 [K06583]
* EFNA1 (102249824): ephrin A1 [K05462]
* COMP (102249845): cartilage oligomeric matrix protein [K04659]
* 102250013: guanine nucleotide-binding protein G(I)/G(S)/G(O) subunit gamma-10 [K04545]
* LPAR5 (102250139): lysophosphatidic acid receptor 5 [K08390]
* FGF10 (102250238): fibroblast growth factor 10 [K04358]
* EIF4EBP1 (102250463): eukaryotic translation initiation factor 4E binding protein 1 [K07205]
* FGF3 (102250520): fibroblast growth factor 3 [K04358]
* GNG5 (102250530): G protein subunit gamma 5 [K04542]
* BRCA1 (102250563): BRCA1, DNA repair associated [K10605; EC 2.3.2.27]
* THBS3 (102250634): thrombospondin 3 [K04659]
* SGK1 (102250674): serum/glucocorticoid regulated kinase 1 [K13302; EC 2.7.11.1]
* KITLG (102250743): KIT ligand [K05461]
* EPHA2 (102250877): EPH receptor A2 [K05103; EC 2.7.10.1]
* LAMB1 (102250973): laminin subunit beta 1 [K05636]
* THBS1 (102250983): thrombospondin 1 [K16857]
* PSPN (102251006): persephin [K25416]
* AKT1 (102251050): RAC-alpha serine/threonine-protein kinase [K04456; EC 2.7.11.1]
* FGF16 (102251158): fibroblast growth factor 16 [K04358]
* RBL2 (102251179): RB transcriptional corepressor like 2 [K16332]
* 102251188: putative V-set and immunoglobulin domain-containing-like protein IGHV4OR15-8 [K06856]
* COL6A1 (102251267): collagen type VI alpha 1 chain [K06238]
* COL9A3 (102251306): collagen type IX alpha 3 chain [K08131]
* CREB3L3 (102251355): cAMP responsive element binding protein 3 like 3 [K09048]
* GYS2 (102251419): glycogen synthase 2 [K00693; EC 2.4.1.11]
* 102251432: T-cell leukemia/lymphoma 1A [K10167]
* LPAR6 (102251488): lysophosphatidic acid receptor 6 [K04273]
* LAMB4 (102251547): laminin subunit beta 4 [K06245]
* SGK3 (102251712): serum/glucocorticoid regulated kinase family member 3 [K13304; EC 2.7.11.1]
* 102251732: T-cell leukemia/lymphoma 1A [K10167]
* INSR (102252005): insulin receptor [K04527; EC 2.7.10.1]
* IKBKG (102252013): inhibitor of nuclear factor kappa B kinase subunit gamma [K07210]
* CDKN1B (102252017): cyclin dependent kinase inhibitor 1B [K06624]
* IGF1 (102252071): insulin like growth factor 1 [K05459]
* VEGFC (102252136): vascular endothelial growth factor C [K05449]
* 102252218: guanine nucleotide-binding protein subunit beta-4-like [K04538]
* GHR (102252226): growth hormone receptor [K05080]
* SOS1 (102252301): SOS Ras/Rac guanine nucleotide exchange factor 1 [K03099]
* CCND3 (102252389): cyclin D3 [K10152]
* TNC (102252550): tenascin C [K06252]
* RELN (102252569): reelin [K06249; EC 3.4.21.-]
* GNGT2 (102252604): G protein subunit gamma transducin 2 [K04549]
* ITGA2B (102252761): integrin subunit alpha 2b [K06476]
* PIK3CD (102252921): phosphatidylinositol-4,5-bisphosphate 3-kinase catalytic subunit delta [K00922; EC 2.7.1.153]
* JAK2 (102253056): Janus kinase 2 [K04447; EC 2.7.10.2]
* YWHAE (102253232): tyrosine 3-monooxygenase/tryptophan 5-monooxygenase activation protein epsilon [K06630]
* EFNA4 (102253384): ephrin A4 [K05462]
* TSC2 (102253389): tuberous sclerosis 2 [K07207]
* PIK3R2 (102253405): phosphoinositide-3-kinase regulatory subunit 2 [K02649]
* IGF1R (102253516): insulin like growth factor 1 receptor [K05087; EC 2.7.10.1]
* ITGA8 (102253526): integrin subunit alpha 8 [K06584]
* PDGFA (102253551): platelet derived growth factor subunit A [K04359]
* 102253571: uncharacterized LOC102253571 [K06856]
* G6PC1 (102253613): glucose-6-phosphatase catalytic subunit [K01084; EC 3.1.3.9]
* TLR4 (102253644): toll like receptor 4 [K10160]
* EFNA3 (102253687): ephrin A3 [K05462]
* RPS6KB1 (102253735): ribosomal protein S6 kinase B1 [K04688; EC 2.7.11.1]
* FGFR1 (102253832): fibroblast growth factor receptor 1 [K04362; EC 2.7.10.1]
* TNXB (102253855): tenascin XB [K06252]
* COL1A2 (102253918): collagen type I alpha 2 chain [K06236]
* GNG2 (102253997): G protein subunit gamma 2 [K07826]
* RAF1 (102254003): Raf-1 proto-oncogene, serine/threonine kinase [K04366; EC 2.7.11.1]
* FGFR2 (102254053): fibroblast growth factor receptor 2 [K05093; EC 2.7.10.1]
* 102254069: collagen type I alpha [K06236]
* COL6A6 (102254080): collagen type VI alpha 6 chain [K06238]
* 102254099: acyl-coenzyme A thioesterase THEM4 [K16339; EC 3.1.2.2]
* FGF22 (102254187): fibroblast growth factor 22 [K04358]
* AKT2 (102254191): AKT serine/threonine kinase 2 [K04456; EC 2.7.11.1]
* CCND2 (102254218): cyclin D2 [K10151]
* VEGFA (102254357): vascular endothelial growth factor A [K05448]
* 102254396: insulin [K04526]
* PPP2R1B (102254517): protein phosphatase 2 scaffold subunit Abeta [K03456]
* PPP2R2D (102254637): protein phosphatase 2 regulatory subunit Bdelta [K04354]
* COL2A1 (102254720): collagen type II alpha 1 chain [K19719]
* GNG11 (102254808): guanine nucleotide-binding protein G(I)/G(S)/G(O) subunit gamma-11 [K04546]
* AKT3 (102254864): AKT serine/threonine kinase 3 [K04456; EC 2.7.11.1]
* CASP9 (102254877): caspase 9 [K04399; EC 3.4.22.62]
* FGF6 (102255119): fibroblast growth factor 6 [K04358]
* MAPK3 (102255250): mitogen-activated protein kinase 3 [K04371; EC 2.7.11.24]
* NFKB1 (102255251): nuclear factor kappa B subunit 1 [K02580]
* MAGI2 (102255256): membrane associated guanylate kinase, WW and PDZ domain containing 2 [K05629]
* PDGFRA (102255326): platelet derived growth factor receptor alpha [K04363; EC 2.7.10.1]
* PPP2CB (102255371): protein phosphatase 2 catalytic subunit beta [K04382; EC 3.1.3.16]
* LAMA3 (102255410): laminin subunit alpha 3 [K06240]
* 102255568: T-cell leukemia/lymphoma 1A [K10167]
* NRTN (102255572): neurturin [K25414]
* COL6A5 (102255770): collagen type VI alpha 5 chain [K06238]
* ITGA5 (102255900): integrin subunit alpha 5 [K06484]
* MLST8 (102255901): MTOR associated protein, LST8 homolog [K08266]
* PHLPP2 (102255957): PH domain and leucine rich repeat protein phosphatase 2 [K16340; EC 3.1.3.16]
* TLR2 (102256005): toll like receptor 2 [K10159]
* MDM2 (102256024): MDM2 proto-oncogene [K06643; EC 2.3.2.27]
* LAMC3 (102256058): laminin subunit gamma 3 [K06247]
* 102256069: collagen alpha-4(VI) chain [K06238]
* CDK2 (102256122): cyclin dependent kinase 2 [K02206; EC 2.7.11.22]
* FGF1 (102256157): fibroblast growth factor 1 [K18496]
* LAMA1 (102256202): laminin subunit alpha 1 [K05637]
* CSF1R (102256301): colony stimulating factor 1 receptor [K05090; EC 2.7.10.1]
* 102256309: 14-3-3 protein zeta/delta-like [K16197]
* LAMC2 (102256358): laminin subunit gamma 2 [K06246]
* 102256387: T-cell leukemia/lymphoma 1A [K10167]
* 102256520: laminin, alpha 3/5 [K06240]
* KDR (102256532): kinase insert domain receptor [K05098; EC 2.7.10.1]
* MYB (102256546): MYB proto-oncogene, transcription factor [K09420]
* NOS3 (102256555): nitric oxide synthase 3 [K13242; EC 1.14.13.39]
* 102256692: T-cell leukemia/lymphoma 1A [K10167]
* 102256721: T-cell leukemia/lymphoma 1A [K10167]
* COL4A5 (102256779): collagen type IV alpha 5 chain [K06237]
* EIF4E (102256842): eukaryotic translation initiation factor 4E [K03259]
* PCK2 (102256852): phosphoenolpyruvate carboxykinase 2, mitochondrial [K01596; EC 4.1.1.32]
* IBSP (102256918): integrin binding sialoprotein [K06253]
* MTCP1 (102256987): mature T-cell proliferation 1 [K16837]
* CRTC2 (102257000): CREB regulated transcription coactivator 2 [K16333]
* OSMR (102257110): oncostatin M receptor [K05057]
* BCL2L11 (102257135): BCL2 like 11 [K16341]
* RHEB (102257160): Ras homolog enriched in brain [K07208]
* GNB1 (102257321): G protein subunit beta 1 [K04536]
* GNG13 (102257413): G protein subunit gamma 13 [K04547]
* VEGFB (102257492): vascular endothelial growth factor B [K16858]
* MYC (102257498): v-myc avian myelocytomatosis viral oncogene homolog [K04377]
* EGFR (102257758): epidermal growth factor receptor [K04361; EC 2.7.10.1]
* GNB2 (102257762): G protein subunit beta 2 [K04537]
* COL6A3 (102257789): collagen type VI alpha 3 chain [K06238]
* PTEN (102257838): phosphatase and tensin homolog [K01110; EC 3.1.3.16, 3.1.3.48, 3.1.3.67]
* FGFR4 (102258015): fibroblast growth factor receptor 4 [K05095; EC 2.7.10.1]
* CREB3L4 (102258024): cAMP responsive element binding protein 3 like 4 [K09048]
* 102258028: integrin beta-7-like [K06590]
* EFNA2 (102258114): ephrin A2 [K05462]
* CDK6 (102258140): cyclin dependent kinase 6 [K02091; EC 2.7.11.22]
* LAMB3 (102258165): laminin subunit beta 3 [K06244]
* 102258333: integrin beta-7 [K06590]
* PIK3R3 (102258430): phosphoinositide-3-kinase regulatory subunit 3 [K02649]
* LPAR1 (102258769): lysophosphatidic acid receptor 1 [K04289]
* LAMB2 (102258809): laminin subunit beta 2 [K06243]
* COL9A1 (102258848): collagen type IX alpha 1 chain [K08131]
* GDNF (102258925): glial cell derived neurotrophic factor [K05452]
* 102258952: guanine nucleotide-binding protein G(I)/G(S)/G(O) subunit gamma-5 [K04542]
* FGF8 (102259056): fibroblast growth factor 8 [K04358]
* OSM (102259125): oncostatin M [K05418]
* 102259132: small subunit ribosomal protein S6e [K02991]
* RAC1 (102259160): ras-related C3 botulinum toxin substrate 1 (rho family, small GTP binding protein Rac1) [K04392]
* SOS2 (102259408): SOS Ras/Rho guanine nucleotide exchange factor 2 [K03099]
* HGF (102259449): hepatocyte growth factor [K05460]
* IFNAR2 (102259457): interferon alpha and beta receptor subunit 2 [K05131]
* ITGA4 (102259547): integrin subunit alpha 4 [K06483]
* FGF20 (102259580): fibroblast growth factor 20 [K04358]
* COL1A1 (102259707): collagen type I alpha 1 chain [K06236]
* GNG4 (102259768): G protein subunit gamma 4 [K04541]
* 102259829: T-cell leukemia/lymphoma 1A [K10167]
* FGF17 (102260092): fibroblast growth factor 17 [K04358]
* ITGA10 (102260193): integrin subunit alpha 10 [K06586]
* FGF5 (102260244): fibroblast growth factor 5 [K04358]
* ITGB4 (102260390): integrin subunit beta 4 [K06525]
* ITGAV (102260401): integrin subunit alpha V [K06487]
* ANGPT4 (102260431): angiopoietin 4 [K05467]
* BCL2L1 (102260460): BCL2 like 1 [K04570]
* PIK3CB (102260487): phosphatidylinositol-4,5-bisphosphate 3-kinase catalytic subunit beta [K00922; EC 2.7.1.153]
* PRKCA (102260557): protein kinase C alpha [K02677; EC 2.7.11.13]
* NTF4 (102260565): neurotrophin 4 [K12457]
* VEGFD (102260639): vascular endothelial growth factor D [K05449]
* FGF21 (102260667): fibroblast growth factor 21 [K22429]
* JAK1 (102260801): Janus kinase 1 [K11217; EC 2.7.10.2]
* CD19 (102260921): CD19 molecule [K06465]
* ITGB1 (102260978): integrin subunit beta 1 [K05719]
* FGF9 (102261041): fibroblast growth factor 9 [K04358]
* PKN1 (102261179): protein kinase N1 [K06071; EC 2.7.11.13]
* TNN (102261192): tenascin N [K06252]
* YWHAZ (102261238): tyrosine 3-monooxygenase/tryptophan 5-monooxygenase activation protein zeta [K16197]
* HSP90AB1 (102261247): heat shock protein 90 alpha family class B member 1 [K04079]
* IKBKB (102261405): inhibitor of nuclear factor kappa B kinase subunit beta [K07209; EC 2.7.11.10]
* CHUK (102261467): conserved helix-loop-helix ubiquitous kinase [K04467; EC 2.7.11.10]
* LAMA2 (102261526): laminin subunit alpha 2 [K05637]
* CDK4 (102261527): cyclin dependent kinase 4 [K02089; EC 2.7.11.22]
* PRL (102261680): prolactin [K05439]
* YWHAB (102261683): tyrosine 3-monooxygenase/tryptophan 5-monooxygenase activation protein beta [K16197]
* FGF7 (102261751): fibroblast growth factor 7 [K04358]
* ATF6B (102261840): activating transcription factor 6 beta [K09049]
* IFNB1 (102261905): interferon beta 1 [K05415]
* ITGA6 (102261916): integrin subunit alpha 6 [K06485]
* PCK1 (102262025): phosphoenolpyruvate carboxykinase 1 [K01596; EC 4.1.1.32]
* FASLG (102262076): Fas ligand [K04389]
* TGFA (102262078): transforming growth factor alpha [K08774]
* GNB3 (102262102): G protein subunit beta 3 [K07825]
* ITGB5 (102262191): integrin subunit beta 5 [K06588]
* FGF18 (102262222): fibroblast growth factor 18 [K04358]
* MCL1 (102262272): BCL2 family apoptosis regulator [K02539]
* PDPK1 (102262391): 3-phosphoinositide dependent protein kinase 1 [K06276; EC 2.7.11.1]
* PPP2R1A (102262643): protein phosphatase 2 scaffold subunit Aalpha [K03456]
* GYS1 (102262755): glycogen synthase 1 [K00693; EC 2.4.1.11]
* RXRA (102262918): retinoid X receptor alpha [K08524]
* IL7 (102263096): interleukin 7 [K05431]
* 102263109: T-cell leukemia/lymphoma 1A [K10167]
* EIF4B (102263110): eukaryotic translation initiation factor 4B [K03258]
* 102263275: guanine nucleotide-binding protein G(I)/G(S)/G(O) subunit gamma-5 [K04542]
* MET (102263347): MET proto-oncogene, receptor tyrosine kinase [K05099; EC 2.7.10.1]
* CSF1 (102263365): colony stimulating factor 1 [K05453]
* 102263426: guanine nucleotide-binding protein G(I)/G(S)/G(O) subunit gamma-11 [K04546]
* CCND1 (102263484): cyclin D1 [K04503]
* KIT (102263655): KIT proto-oncogene receptor tyrosine kinase [K05091; EC 2.7.10.1]
* HRAS (102263667): HRas proto-oncogene, GTPase [K02833]
* GNB4 (102263696): G protein subunit beta 4 [K04538]
* LAMA5 (102263709): laminin subunit alpha 5 [K06240]
* 102263719: T-cell leukemia/lymphoma 1A [K10167]
* RELA (102263790): RELA proto-oncogene, NF-kB subunit [K04735]
* HSP90AA1 (102263971): heat shock protein 90 alpha family class A member 1 [K04079]
* MAGI1 (102263994): membrane associated guanylate kinase, WW and PDZ domain containing 1 [K05631]
* FLT3LG (102264081): fms related tyrosine kinase 3 ligand [K05454]
* PIK3AP1 (102264118): phosphoinositide-3-kinase adaptor protein 1 [K12230]
* EGF (102264252): epidermal growth factor [K04357]
* IL7R (102264253): interleukin 7 receptor [K05072]
* 106724769: interferon alpha [K05414]
* 106724953: putative V-set and immunoglobulin domain-containing-like protein IGHV4OR15-8 [K06856]
* 106725200: serine\/threonine-protein phosphatase 2A regulatory subunit B'' subunit beta-like [K11583]
* 106725385: uncharacterized LOC106725385 [K06856]
* 106725568: putative V-set and immunoglobulin domain-containing-like protein IGHV4OR15-8 [K06856]
* 106726011: T-cell leukemia/lymphoma 1A [K10167]
* 106726048: T-cell leukemia/lymphoma 1A [K10167]
* 106726049: T-cell leukemia/lymphoma 1A [K10167]
* 106726103: putative V-set and immunoglobulin domain-containing-like protein IGHV4OR15-8 [K06856]
* 106726515: putative V-set and immunoglobulin domain-containing-like protein IGHV4OR15-8 [K06856]
* 106726783: uncharacterized LOC106726783 [K06856]
* TCL1A (106726914): T-cell leukemia/lymphoma 1A [K10167]
* 106727262: T-cell leukemia/lymphoma 1A [K10167]
* 106728206: T-cell leukemia/lymphoma 1A [K10167]

Compounds on the reference map, across all species:
AMP; Nitric oxide; 1-Phosphatidyl-D-myo-inositol 4,5-bisphosphate; Phosphatidylinositol-3,4,5-trisphosphate

Related pathways:
* Glycolysis / Gluconeogenesis; MAPK signaling pathway; ErbB signaling pathway; Chemokine signaling pathway; NF-kappa B signaling pathway; FoxO signaling pathway; Cell cycle; p53 signaling pathway; mTOR signaling pathway; Apoptosis; VEGF signaling pathway; Focal adhesion; Toll-like receptor signaling pathway; JAK-STAT signaling pathway; B cell receptor signaling pathway; Insulin signaling pathway
